Organism: Agromyces binzhouensis. Proteins placed by automatic annotation (unreviewed entries).

Member: glucose-1-phosphate adenylyltransferase (EC 2.7.7.27). Genes: glgC (ESO86_02275, A0A4Q2JW84)
  alpha-D-glucose 1-phosphate + ATP + H(+) = ADP-alpha-D-glucose + diphosphate [RHEA:12120]
Other members. Genes: glgB (ESO86_06105, A0A4Q2JK88)

Pathway: glycogen biosynthesis (glycan biosynthesis) in Agromyces binzhouensis.
